# Vesicle trafficking > post-Golgi trafficking > clathrin coated vesicle (CCV) machinery

Organism: Davidia involucrata
Source: MapMan bin assignment (PLAZA 5.0)

Vesicle trafficking > post-Golgi trafficking > clathrin coated vesicle (CCV) machinery > clathrin triskelion structure (8):
Dinv07535, Dinv12920, Dinv17979, Dinv21747, Dinv23090, Dinv23658, Dinv34397, Dinv40536

Vesicle trafficking > post-Golgi trafficking > clathrin coated vesicle (CCV) machinery > AP-1 trans-Golgi network cargo adaptor complex (8):
- Dinv15247
- Dinv31017
- Dinv34890
- Dinv28600
- Dinv38922
- Dinv24807
- Dinv38551
- Dinv24884

Vesicle trafficking > post-Golgi trafficking > clathrin coated vesicle (CCV) machinery > AP-2 cargo adaptor complex (6):
Dinv12535 Dinv25205 Dinv31840 Dinv28944 Dinv29411 Dinv38922

Vesicle trafficking > post-Golgi trafficking > clathrin coated vesicle (CCV) machinery > AP-3 cargo adaptor complex (4):
- Dinv15697
- Dinv23518
- Dinv26026
- Dinv30915

Vesicle trafficking > post-Golgi trafficking > clathrin coated vesicle (CCV) machinery > AP-4 vacuole cargo adaptor complex (6):
Dinv30252, Dinv37432, Dinv41800, Dinv42272, Dinv42622, Dinv44852

Vesicle trafficking > post-Golgi trafficking > clathrin coated vesicle (CCV) machinery > AP-5 cargo adaptor complex (3):
Dinv12051, Dinv38356, Dinv40729

Vesicle trafficking > post-Golgi trafficking > clathrin coated vesicle (CCV) machinery > TPLATE cargo co-adaptor complex (15):
- Dinv30130
- Dinv31963
- Dinv41251
- Dinv30970
- Dinv08639
- Dinv25464
- Dinv28318
- Dinv40195
- Dinv25680
- Dinv39875
- Dinv33367
- Dinv36491
- Dinv12623
- Dinv30589
- Dinv38109

Vesicle trafficking > post-Golgi trafficking > clathrin coated vesicle (CCV) machinery > CCV accessory factor activities (24):
Dinv02952, Dinv08897, Dinv13499, Dinv14665, Dinv18615, Dinv19327, Dinv20502, Dinv20539, Dinv21525, Dinv24231, Dinv25439, Dinv26231, Dinv27275, Dinv28047, Dinv28774, Dinv30349, Dinv30461, Dinv32215, Dinv36052, Dinv36107, Dinv38000, Dinv39395, Dinv40006, Dinv41173

Vesicle trafficking > post-Golgi trafficking > clathrin coated vesicle (CCV) machinery > CCV plasma membrane detachment (3):
- Dinv29672
- Dinv22132
- Dinv29625

Identifier: 22.3.1
Parent bin: Vesicle trafficking > post-Golgi trafficking
Child terms with annotated genes: Vesicle trafficking > post-Golgi trafficking > clathrin coated vesicle (CCV) machinery > clathrin triskelion structure (8); Vesicle trafficking > post-Golgi trafficking > clathrin coated vesicle (CCV) machinery > AP-1 trans-Golgi network cargo adaptor complex (8); Vesicle trafficking > post-Golgi trafficking > clathrin coated vesicle (CCV) machinery > AP-2 cargo adaptor complex (6); Vesicle trafficking > post-Golgi trafficking > clathrin coated vesicle (CCV) machinery > AP-3 cargo adaptor complex (4); Vesicle trafficking > post-Golgi trafficking > clathrin coated vesicle (CCV) machinery > AP-4 vacuole cargo adaptor complex (6); Vesicle trafficking > post-Golgi trafficking > clathrin coated vesicle (CCV) machinery > AP-5 cargo adaptor complex (3); Vesicle trafficking > post-Golgi trafficking > clathrin coated vesicle (CCV) machinery > TPLATE cargo co-adaptor complex (15); Vesicle trafficking > post-Golgi trafficking > clathrin coated vesicle (CCV) machinery > CCV accessory factor activities (24); Vesicle trafficking > post-Golgi trafficking > clathrin coated vesicle (CCV) machinery > CCV plasma membrane detachment (3)
